# Ubiquinone and other terpenoid-quinone biosynthesis - Devosia neptuniae
KEGG pathway dnp00130
Organism: Devosia neptuniae (Prokaryotes > Bacteria > Alphaproteobacteria > Devosia)
Derived from the reference map by orthology, which does not show that the pathway is active here.
Class: Metabolism > Metabolism of cofactors and vitamins

Ubiquinone biosynthesis, prokaryotes, chorismate (+ polyprenyl-PP) => ubiquinol (module M00117, partly present):
1) Chorismate <=> 4-Hydroxybenzoate. Reaction R01302. No gene is listed for this step.
2) 4-Hydroxybenzoate + all-trans-Polyprenyl diphosphate => 4-Hydroxy-3-polyprenylbenzoate. all-trans-Polyprenyl diphosphate + 4-Hydroxybenzoate <=> 4-Hydroxy-3-polyprenylbenzoate + Diphosphate (R05000, EC 2.5.1.39). Catalysed by 4-hydroxybenzoate polyprenyltransferase: ubiA (N8A98_04600).
3) 4-Hydroxy-3-polyprenylbenzoate => 2-Polyprenylphenol. Reaction R04985. No gene is listed for this step.
4) 2-Polyprenylphenol => 2-Polyprenyl-6-hydroxyphenol. Reaction R08768. No gene is listed for this step.
5) 2-Polyprenyl-6-hydroxyphenol => 2-Polyprenyl-6-methoxyphenol. 2-Polyprenyl-6-hydroxyphenol + S-Adenosyl-L-methionine <=> 2-Polyprenyl-6-methoxyphenol + S-Adenosyl-L-homocysteine (R08769, EC 2.1.1.222). Catalysed by 2-polyprenyl-6-hydroxyphenyl methylase / 3-demethylubiquinone-9 3-methyltransferase: ubiG (N8A98_11195).
6) 2-Polyprenyl-6-methoxyphenol => 2-Methoxy-6-all-trans-polyprenyl-1,4-benzoquinol. 2-Polyprenyl-6-methoxyphenol + Oxygen <=> 2-Methoxy-6-all-trans-polyprenyl-1,4-benzoquinol + H2O (R12658, EC 1.14.13.-). Catalysed by 2-octaprenyl-6-methoxyphenol hydroxylase: N8A98_08365, N8A98_20590.
7) 2-Methoxy-6-all-trans-polyprenyl-1,4-benzoquinol => 5-Methoxy-2-methyl-3-(all-trans-polyprenyl)benzene-1,4-diol. S-Adenosyl-L-methionine + 2-Methoxy-6-all-trans-polyprenyl-1,4-benzoquinol <=> S-Adenosyl-L-homocysteine + 5-Methoxy-2-methyl-3-(all-trans-polyprenyl)benzene-1,4-diol (R09737, EC 2.1.1.201). Catalysed by demethylmenaquinone methyltransferase / 2-methoxy-6-polyprenyl-1,4-benzoquinol methylase: ubiE (N8A98_08475).
8) 5-Methoxy-2-methyl-3-(all-trans-polyprenyl)benzene-1,4-diol => 3-Demethylubiquinol. Reaction R12067. No gene is listed for this step.
9) 3-Demethylubiquinol => Ubiquinol. S-Adenosyl-L-methionine + 3-Demethylubiquinol <=> S-Adenosyl-L-homocysteine + Ubiquinol (R12657, EC 2.1.1.64). Catalysed by 2-polyprenyl-6-hydroxyphenyl methylase / 3-demethylubiquinone-9 3-methyltransferase: ubiG.

Further reactions:
* Demethylmenaquinol => Menaquinol. Demethylmenaquinol + S-Adenosyl-L-methionine <=> Menaquinol + S-Adenosyl-L-homocysteine (R09736, EC 2.1.1.163). Catalysed by demethylmenaquinone methyltransferase / 2-methoxy-6-polyprenyl-1,4-benzoquinol methylase: ubiE.
* Phylloquinone => Phylloquinol. Phylloquinone + NADH + H+ <=> Phylloquinol + NAD+ (R03816, EC 1.6.5.2). Catalysed by NAD(P)H dehydrogenase (quinone): N8A98_00815, N8A98_20775.
* Menaquinone => Menaquinol. Menaquinone + H+ + NADH <=> Menaquinol + NAD+ (R02964, EC 1.6.5.2). Catalysed by NAD(P)H dehydrogenase (quinone): N8A98_00815, N8A98_20775.
* 2-Polyprenyl-6-methoxyphenol + Oxygen <=> 2-Polyprenyl-6-methoxy-1,4-benzoquinone + H2O (R08773, EC 1.14.13.-). Catalysed by 2-octaprenyl-6-methoxyphenol hydroxylase: N8A98_08365, N8A98_20590.
* 2-Polyprenyl-6-methoxy-1,4-benzoquinone + S-Adenosyl-L-methionine <=> 2-Polyprenyl-3-methyl-6-methoxy-1,4-benzoquinone + S-Adenosyl-L-homocysteine (R08774). Catalysed by demethylmenaquinone methyltransferase / 2-methoxy-6-polyprenyl-1,4-benzoquinol methylase: ubiE.
